Organism: Spirodela polyrhiza
Source: MapMan bin assignment (PLAZA 5.0)

Genes assigned to this bin (2):
- Spipo10G0035500
- Spipo10G0035600

MapMan bin: Protein modification > glycosylation > C-linked glycosylation > C-glucosyltransferase (CGT)
Identifier: 18.1.3.1
Parent bin: Protein modification > glycosylation > C-linked glycosylation
